Nicotinate and nicotinamide metabolism in unclassified Ruminococcaceae (metagenomic species pangenome msp_0095)
Subsystem of Gut microbiome atlas model msp_0095, a genome-scale metabolic model of unclassified Ruminococcaceae (metagenomic species pangenome msp_0095). It holds 17 reactions.
The model file names no subsystems; reactions are grouped by the subsystem or pathway that their identifiers have in BiGG, VMH, KEGG or MetaCyc, so a group may be only a fragment of its pathway.

1. NAD+ phosphohydrolase, EC 3.6.1.22, 3.6.1.9
   H2O + NAD → AMP + Nicotinamide ribonucleotide  (cytosol)

2. ATP:nicotinamide-nucleotide adenylyltransferase, EC 2.7.7.1, 2.7.7.18
   ATP + Nicotinamide ribonucleotide ⇌ NAD + PPi  (cytosol)

3. Nicotinamide-D-ribonucleotide amidohydrolase, EC 3.5.1.42
   H2O + Nicotinamide ribonucleotide → NH3 + Nicotinate ribonucleotide  (cytosol)

4. Nicotinate D-ribonucleotide:pyrophosphate phosphoribosyltransferase, EC 2.4.2.11
   PPi + Nicotinate ribonucleotide ⇌ H+ + PRPP + Niacin  (cytosol)

5. Nicotinate-nucleotide:pyrophosphate phosphoribosyltransferase, EC 2.4.2.19
   CO2 + PPi + Nicotinate ribonucleotide ⇌ 2 H+ + PRPP + Quinolinate  (cytosol)

6. Nicotinate D-ribonucleoside:orthophosphate ribosyltransferase, EC 2.4.2.1
   Phosphate + Nicotinate D-ribonucleoside ⇌ Niacin + Ribose 1-phosphate  (cytosol)

7. N-Ribosylnicotinamide:orthophosphate ribosyltransferase, EC 2.4.2.1
   Phosphate + N-Ribosylnicotinamide ⇌ Nicotinamide + Ribose 1-phosphate  (cytosol)

8. Nicotinamide amidohydrolase, EC 3.5.1.19
   H2O + Nicotinamide → NH3 + Niacin  (cytosol)

9. ATP:nicotinamide-nucleotide adenylyltransferase, EC 2.7.7.1, 2.7.7.18
   ATP + Nicotinate ribonucleotide ⇌ PPi + Deamido-NAD  (cytosol)

10. Deamido-NAD+:L-glutamine amido-ligase (AMP-forming), EC 6.3.5.1
   H2O + ATP + L-Glutamine + Deamido-NAD → NAD + PPi + AMP + L-Glutamate  (cytosol)

11. Deamino-NAD+ nucleotidohydrolase, EC 3.6.1.9, 3.6.1.22
   H2O + Deamido-NAD → AMP + Nicotinate ribonucleotide  (cytosol)

12. Nicotinate D-ribonucleotide phosphohydrolase, EC 3.1.3.5
   H2O + Nicotinate ribonucleotide → Phosphate + H+ + Nicotinate D-ribonucleoside  (cytosol)

13. Nicotinamide ribonucleotide phosphohydrolase, EC 3.1.3.5
   H2O + Nicotinamide ribonucleotide → Phosphate + H+ + N-Ribosylnicotinamide  (cytosol)

14. ATP:NAD+ 2'-phosphotransferase, EC 2.7.1.23
   ATP + NAD → NADP + ADP  (cytosol)

15. L-aspartate oxidase, EC 1.4.3.16
   O2 + L-Aspartate → H2O2 + H+ + Iminoaspartate  (cytosol)

16. quinolinate synthase, EC 2.5.1.72
   Glycerone-phosphate + Iminoaspartate → 2 H2O + Phosphate + H+ + Quinolinate  (cytosol)

17. 2,3-Dimethylmalate pyruvate-lyase, EC 4.1.3.32
   2,3-Dimethylmalate → Pyruvate + Propionate  (cytosol)